Organism: Tychaedon coryphoeus. Proteins placed by automatic annotation (unreviewed entries).

Member. Genes: Acot11 (CERCOR_R03836, A0A851QWC6)
  butanoyl-CoA + H2O = butanoate + CoA + H(+) [RHEA:40111]
Other members. Genes: Tmem189 (CERCOR_R09696, A0A851R2Y3)

Pathway: fatty acid metabolism (lipid metabolism) in Tychaedon coryphoeus.
